One subsystem of EMBL GEMs Streptomyces cacaoi subsp cacaoi NRRL B 1220, a genome-scale metabolic model of Streptomyces cacaoi subsp cacaoi NRRL B 1220: 14 reactions and 2 genes.
The model file names no subsystems; reactions are grouped by the subsystem or pathway that their identifiers have in BiGG, VMH, KEGG or MetaCyc, so a group may be only a fragment of its pathway.

- 3,4-Dihydroxybenzoate [extracellular space] <=> 3,4-Dihydroxybenzoate [periplasm]. 3,4DHBZt2, no gene assigned.
- 4-Hydroxybenzaldehyde [extracellular space] <=> 4-Hydroxybenzaldehyde [periplasm]. 4-hydroxybenzaldehyde transport via diffusion (extracellular to periplasm), encoded by SCA03_RS23055.
- 4-Hydroxybenzoate [extracellular space] <=> 4-Hydroxybenzoate [periplasm]. 4-Hydroxybenzoate transport (extracellular), encoded by SCA03_RS23055.
- N-Acetylneuraminate [extracellular space] <=> N-Acetylneuraminate [periplasm]. N-acetylneuraminate transport via diffusion (extracellular to periplasm), no gene assigned.
- Arsenate [extracellular space] <=> Arsenate [periplasm]. Arsenate transporter (extracellular to periplasm), encoded by SCA03_RS23055.
- Butanol [extracellular space] <=> Butanol [periplasm]. Butanol transport via diffusion (extracellular to periplasm), encoded by SCA03_RS23055.
- Benzaldehyde [periplasm] <=> Benzaldehyde [extracellular space]. Benzaldehyde transport via diffusion (Extra-organism to periplasm), encoded by SCA03_RS23055.
- Guanine [extracellular space] <=> Guanine [periplasm]. Guanine transport via diffusion (extracellular to periplasm), encoded by SCA03_RS23055.
- 4-Hydroxyphenylacetate [extracellular space] <=> 4-Hydroxyphenylacetate [periplasm]. 4-hydroxyphenylacetate transport via diffusion (extracellular to periplasm), encoded by WP_086814418.1.
- Oxalate [extracellular space] <=> Oxalate [periplasm]. Oxalate:Formate antiporter (extracellular to periplasm), encoded by SCA03_RS23055.
- Protoheme [periplasm] => Protoheme [extracellular space]. Protoheme transport irreversible out via diffusion (periplasm to extracellular), no gene assigned.
- 1-Propanol [extracellular space] <=> 1-Propanol [periplasm]. Propanol transport via diffusion (extracellular to periplasm), encoded by SCA03_RS23055.
- Toluene [extracellular space] <=> Toluene [periplasm]. Toluene  outer membrane porin transport, encoded by SCA03_RS23055.
- Vanillin [extracellular space] <=> Vanillin [periplasm]. Vanillin transport via diffusion  extracellular to periplasm, no gene assigned.

Subsystem: Transport, Outer Membrane